EMBL GEMs Lysinimicrobium mangrovi NBRC 105856, a genome-scale metabolic model of Lysinimicrobium mangrovi NBRC 105856: subsystems with one or two reactions
The model file names no subsystems; reactions are grouped by the subsystem or pathway that their identifiers have in BiGG, VMH, KEGG or MetaCyc, so a group may be only a fragment of its pathway.

Ubiquinone and other terpenoid-quinone biosynthesis
1. 2 succinyl 6 hydroxy 2 4 cyclohexadiene 1 carboxylate synthase (2S6HCCi), EC 2.2.1.9, 2.5.1.64, 4.1.1.71
   2-Oxoglutarate + H+ + Isochorismate → 2-Succinyl-6-hydroxy-2,4-cyclohexadiene-1-carboxylate + CO2 + Pyruvate  (cytosol)

Pentose and glucuronate interconversions
1. Alpha-N-arabinofuranosidase (ABFA)
   2 H2O + Alpha-L-Arabinan (3 subunits) → 3 L-Arabinose  (extracellular space)
   Genes: WP_052405585.1

Aminosugars metabolism
1. Phosphoacetylglucosamine mutase (ACGAMPM), EC 5.4.2.3
   N-Acetyl-D-glucosamine 6-phosphate ⇌ N-Acetyl-D-glucosamine 1-phosphate  (cytosol)
   Genes: WP_042213108.1

Propanoate metabolism
1. Acetyl-CoA synthase (propionate) (ACS2), EC 6.2.1.17
   ATP + CoA + Propionate (n-C3:0) → AMP + Propanoyl-CoA + Diphosphate  (cytosol)
   Genes: WP_042215872.1

Nucleotides
1. Adenylate kinase (d form) (ADKd)
   DAMP + DATP ⇌ 2 DADP  (cytosol)
   Genes: WP_042213131.1
2. Sulfate adenylyltransferase (SADT), EC 2.7.7.4
   ATP + H+ + Sulfate → Adenosine 5'-phosphosulfate + Diphosphate  (cytosol)
   Genes: WP_042213567.1 and WP_042214666.1

IMP Biosynthesis
1. Phosphoribosylaminoimidazole carboxylase (AIRCr), EC 4.1.1.21
   5-amino-1-(5-phospho-D-ribosyl)imidazole + CO2 ⇌ 5-amino-1-(5-phospho-D-ribosyl)imidazole-4-carboxylate + H+  (cytosol)
   Genes: (WP_042216803.1 and WP_042216805.1) or (WP_042216803.1 and WP_042216816.1)

Glycerolipid metabolism
1. Alcohol dehydrogenase  glycerol  NADP (ALCD19y), EC 1.1.1.72
   D-Glyceraldehyde + H+ + NADPH → Glycerol + NADP+  (cytosol)
   Genes: WP_042215114.1 or WP_042215243.1

Redox Metabolism
1. Aldehyde dehydrogenase  formaldehyde  NAD (ALDD1), EC 1.2.1.46
   Formaldehyde + H2O + NAD+ → Formate + 2 H+ + NADH  (cytosol)
   Genes: WP_042212591.1
2. CYTBD2
   2 H+ [cytosol] + Menaquinol 8 [cytosol] + 0.5 O2 [cytosol] → H2O [cytosol] + Menaquinone 8 [cytosol] + 2 H+ [extracellular space]
   Genes: WP_042216505.1 and WP_042216507.1 and WP_042216509.1 and WP_042216511.1

ATP-driven transport
1. L-asparagine transport via ABC system (ASNabc)
   ATP [cytosol] + H2O [cytosol] + L-Asparagine [extracellular space] → ADP [cytosol] + L-Asparagine [cytosol] + H+ [cytosol] + Phosphate [cytosol]

Butanoate metabolism
1. R R  butanediol dehydrogenase (BTDD_RR), EC 1.1.1.4
   NAD+ + R R 2 3 Butanediol ⇌ H+ + NADH + R Acetoin  (cytosol)
   Genes: WP_042216661.1
2. HCO3 equilibration reaction (HCO3E), EC 4.2.1.1
   CO2 + H2O ⇌ H+ + Bicarbonate  (cytosol)
   Genes: WP_042215816.1 (can also be spontaneous)

Aromatic Compound degradation
1. Benzaldehyde dehydrogenase (BZDH), EC 1.2.1.29
   H2O + NAD+ + Benzaldehyde → 2 H+ + NADH + Benzoate  (cytosol)
   Genes: WP_042214710.1

Cellulose Metabolism
1. Cellobiose phosphorylase (CEPA), EC 2.4.1.20
   Phosphate + Cellobiose ⇌ D-Glucose 1-phosphate + D-Glucose  (cytosol)
   Genes: WP_042213330.1

Membrane bioenergetics
1. Menauinol oxidase  72 protons (CYTB_B3)
   4 H+ [cytosol] + 0.5 O2 [cytosol] + Menaquinol 7 [cytosol] → H2O [cytosol] + 4 H+ [extracellular space] + Menaquinone 7 [cytosol]
2. NADH dehydrogenase  Menaquinone 7  no proton (NADH4)
   H+ + NADH + Menaquinone 7 → NAD+ + Menaquinol 7  (cytosol)
   Genes: WP_042215143.1

Folate biosynthesis
1. Dihydroneopterin aldolase (DHNPA_1)
   Dihydroneopterin → Glycolaldehyde + 2 Amino 4 hydroxy 6 hydroxymethyl 7 8 dihydropteridine  (cytosol)
   Genes: WP_052405620.1

UTP/CTP de novo Synthesis
1. DHORD3, EC 1.3.3.1
   (S)-Dihydroorotate + Menaquinone 6 ⇌ Orotate + Menaquinol 6  (cytosol)
   Genes: WP_042211892.1

Riboflavin metabolism
1. GTP cyclohydrolase II (GTPCII)
   GTP + 3 H2O → Formate + 2 H+ + Diphosphate + 2 5 Diamino 6 hydroxy 4 5 phosphoribosylamino pyrimidine  (cytosol)
   Genes: WP_042212140.1 or WP_081953115.1
2. Diaminohydroxyphosphoribosylaminopyrimidine deaminase (DHPPDA)
   H+ + H2O + 2 5 Diamino 6 hydroxy 4 5 phosphoribosylamino pyrimidine → 5-Amino-6-(5'-phosphoribosylamino)uracil + Ammonium  (cytosol)
   Genes: WP_042212136.1

Fatty Acid Degradation
1. Fatty acid  CoA ligase  tetradecanoate (FACOAL140)
   ATP + CoA + Tetradecanoate (n-C14:0) → AMP + Diphosphate + Tetradecanoyl-CoA (n-C14:0CoA)  (cytosol)
   Genes: WP_042212629.1

Glycolysis
1. GADktpp, EC 1.1.99.3
   FAD [cytosol] + D-Gluconate [periplasm] ⇌ FADH2 [cytosol] + 2-Dehydro-D-gluconate [periplasm]

Glycine, serine and threonine metabolism
1. Glycine-cleavage complex (GCCa), EC 1.4.4.2
   Glycine + H+ + Lipoylprotein → CO2 + S Aminomethyldihydrolipoylprotein  (cytosol)
   Genes: WP_042216646.1

One carbon pool by folate
1. Glycine cleavage complex (GCCb), EC 2.1.2.10
   5,6,7,8-Tetrahydrofolate + S Aminomethyldihydrolipoylprotein → 5,10-Methylenetetrahydrofolate + Ammonium + Dihydrolipolprotein  (cytosol)
   Genes: WP_042215524.1

Glucan Metabolism
1. Glucan hydrolysis by beta-1,4- and beta-1,3 glucosidase (GLS)
   3 H2O + Beta-1,3/1,4-glucan (Barley, n=4, Glc beta1->3,4 Glc) → 4 D-Glucose  (cytosol)
   Genes: WP_042213294.1 or WP_052405981.1
2. Glucan hydrolysis by beta-1,4- and beta-1,3 glucosidase (GLS2)
   5 H2O + Beta-1,3/1,4-glucan (Barley, n=6, Glc beta1->3,4 Glc) → 6 D-Glucose  (cytosol)
   Genes: WP_042213294.1 or WP_052405981.1

Glyoxylate and dicarboxylate metabolism
1. Glycolate oxidase (GLYCTO1), EC 1.1.3.15
   Glycolate + O2 → Glyoxylate + Hydrogen peroxide  (cytosol)
   Genes: WP_042213533.1
2. Serine-glyoxilate aminotransferase (SPT_syn), EC 2.6.1.45
   Glyoxylate + L-Serine ⇌ Glycine + Hydroxypyruvate  (cytosol)

Purine metabolism
1. Gnnuc (GNNUC), EC 3.2.2.8
   Guanosine + H2O → Guanine + D-Ribose  (cytosol)
   Genes: WP_042215784.1
2. Nucleoside diphosphate kinase  ATPIDP (NDPK9), EC 2.7.4.6
   ATP + IDP → ADP + ITP  (cytosol)
   Genes: WP_042215348.1

Glutathione metabolism
1. Glutathione peridoxase (GTHPi), EC 1.11.1.9
   2 Reduced glutathione + Hydrogen peroxide → Oxidized glutathione + 2 H2O  (cytosol)
   Genes: WP_042212209.1

Tyrosine metabolism
1. 2-hydroxyhepta-2,4-diene-1,7-dioate isomerase (HHDDI)
   2-Hydroxyhepta-2-4-dienedioate ⇌ 2-Oxohept-3-ene-1,7-dioate  (cytosol)
   Genes: WP_042216694.1

Central Metabolism
1. Inositol 2-dehydrogenase (INS2D), EC 1.1.1.18
   Myo-Inositol + NAD+ → H+ + NADH + 2-Inosose  (cytosol)
   Genes: WP_042216938.1

Amino acids and related molecules
1. Imidazolonepropionase (IZPN_1), EC 3.5.2, 3.5.2.7
   H2O + 4-Imidazolone-5-propanoate → N-Formimidoyl-L-glutamate  (cytosol)
   Genes: WP_042214023.1

Channel-type facilitator
1. Potassium transport out via proton antiport (Kt3r)
   Potassium [cytosol] + H+ [extracellular space] → H+ [cytosol] + Potassium [extracellular space]
   Genes: WP_042215505.1
2. Nitrite transport, extracellular (NARK)
   Nitrite [cytosol] → Nitrite [extracellular space]
   Genes: WP_042212867.1

Laminarine Metabolism
1. Laminaribiase (LMN2)
   H2O + Laminaribiose → 2 D-Glucose  (cytosol)
   Genes: WP_042213294.1 or WP_052405981.1

Vitamins and Cofactor Biosynthesis
1. 2C-methyl-D-erythritol 2,4 cyclodiphosphate dehydratase (MECDPDH4)
   2-C-methyl-D-erythritol 2,4-cyclodiphosphate + H+ + Ferredoxin (reduced form 4:2) → 1-hydroxy-2-methyl-2-(E)-butenyl 4-diphosphate + H2O + Ferredoxin (oxidized form 4:2)  (cytosol)
   Genes: WP_042215440.1
2. Phosphopantothenate-cysteine ligase (PPNCL), EC 6.3.2.5
   D-4'-Phosphopantothenate + CTP + L-Cysteine → N-((R)-4-Phosphopantothenoyl)-L-cysteine + CDP + H+ + Phosphate  (cytosol)
   Genes: WP_042212122.1

Inositol phosphate metabolism
1. Myo Inositol 1 phosphate synthase (MI1PS), EC 5.5.1.4
   D-Glucose 6-phosphate → 1D-myo-Inositol 1-phosphate  (cytosol)
   Genes: WP_042214753.1

1 2 Propanediol Catabolism
1. Methylmalonate-semialdehyde dehydrogenase (propanol) (MMSAD2), EC 1.2.1.87
   CoA + NAD+ + Propanal ⇌ H+ + NADH + Propanoyl-CoA  (cytosol)
   Genes: WP_042214986.1

Inositol Metabolism
1. Methylmalonate-semialdehyde dehydrogenase (malonic semialdehyde) (MMSAD3), EC 1.2.1.27
   CoA + Malonate semialdehyde + NAD+ → Acetyl-CoA + CO2 + NADH  (cytosol)
   Genes: WP_042214986.1

Sugar Metabolism
1. MOTS
   Maltoheptaose → Maltooligosyltrehalose  (cytosol)
   Genes: WP_042212006.1
2. MOTH
   H2O + Maltooligosyltrehalose → Maltopentaose + Trehalose  (cytosol)
   Genes: WP_042212005.1

Other
1. Ammomnium proton dissociation (NH3c)
   H+ + Ammonia ⇌ Ammonium  (cytosol)
   Genes: none (spontaneous)

Biomass and maintenance functions
1. Nucleoside-triphosphatase (ATP) (NTP1), EC 3.6.4.9
   ATP + H2O → ADP + H+ + Phosphate  (cytosol)
   Genes: WP_042213367.1 or WP_042215655.1 or WP_052405497.1
2. ATP maintenance requirement (ATPM), EC 3.6.1.15, 3.6.1.3, 3.6.1.5
   ATP + H2O → ADP + H+ + Phosphate  (cytosol)
   Genes: none (spontaneous)

TCA cycle
1. Pyruvate carboxylase (PC), EC 6.4.1.1
   ATP + Bicarbonate + Pyruvate → ADP + H+ + Oxaloacetate + Phosphate  (cytosol)
   Genes: WP_042211968.1 or WP_042212169.1

Respiration
1. Polyphosphate kinase (PPK2r)
   ATP + Diphosphate → ADP + Inorganic triphosphate  (cytosol)
   Genes: WP_042211990.1 or WP_081953331.1
2. Polyphosphate kinase (PPKr)
   ATP + Phosphate → ADP + Diphosphate  (cytosol)
   Genes: WP_042211990.1

CoA Biosynthesis
1. 4'-Phosphopantothenate:L-cysteine ligase (PPNCL3), EC 6.3.2.5
   D-4'-Phosphopantothenate + ATP + L-Cysteine → N-((R)-4-Phosphopantothenoyl)-L-cysteine + AMP + H+ + Diphosphate  (cytosol)
   Genes: WP_042212122.1

Fructose and mannose metabolism
1. L-rhamnose transport via proton symport (RMNt)
   H+ [extracellular space] + L-Rhamnose [extracellular space] → H+ [cytosol] + L-Rhamnose [cytosol]

Cofactor Metabolism
1. SHCHF2
   Fe2+ + Sirohydrochlorin 2 → 2 H+ + Siroheme  (cytosol)
   Genes: WP_042212863.1

Oxidoreduction of electron transfer metabolites
1. Succinyl-coA reductase (NADPH) (SSCOARy), EC 1.2.1.76
   H+ + NADPH + Succinyl-CoA ⇌ CoA + NADP+ + Succinic semialdehyde  (cytosol)
   Genes: WP_042214978.1

SUCC transport
1. Succinate transport via ABC system (SUCCabc)
   ATP [cytosol] + H2O [cytosol] + Succinate [extracellular space] → ADP [cytosol] + H+ [cytosol] + Phosphate [cytosol] + Succinate [cytosol]
   Genes: WP_042214324.1

FUM transport
1. Succinate:fumarate antiporter (SUCFUMt)
   Succinate [cytosol] + Fumarate [extracellular space] ⇌ Fumarate [cytosol] + Succinate [extracellular space]
   Genes: WP_042214107.1

Cofactor and Prosthetic Group Metabolism
1. Hydrogen peroxide reductase (thioredoxin) (THIORDXi), EC 1.11.1.16
   Hydrogen peroxide + Reduced thioredoxin → 2 H2O + Oxidized thioredoxin  (cytosol)
   Genes: WP_042214933.1 and WP_042215308.1

Tryptophan metabolism
1. Tryptophan transaminase (TRPTA), EC 2.6.1.27
   2-Oxoglutarate + L-Tryptophan ⇌ L-Glutamate + Indolepyruvate  (cytosol)
   Genes: WP_042214776.1 or WP_081953197.1 or WP_081953198.1

Sulfur metabolism
1. Thiosulfate Reductase (TSULR3e), EC 2.8.1.3
   2 Reduced glutathione + Thiosulfate ⇌ Oxidized glutathione + Hydrogen sulfide + Sulfite  (cytosol)

Nucleotides and nucleic acids
1. Uricase (URIC), EC 1.7.3.3
   2 H2O + O2 + Urate → Allantoin + CO2 + Hydrogen peroxide  (cytosol)